Steroid biosynthesis - Raphanus sativus (radish)
KEGG pathway rsz00100
Organism: Raphanus sativus (radish) (Eukaryotes > Plants > Eudicots > Mustard family)
Genes are placed on KEGG's reference pathway by orthology. The organism may not use every step.
Class: Metabolism > Lipid metabolism

Phytosterol biosynthesis, squalene 2,3-epoxide => campesterol/sitosterol (module M00917, complete in this genome):
1) (S)-2,3-Epoxysqualene <=> Cycloartenol (R03200, EC 5.4.99.8). Catalysed by cycloartenol synthase: 108863261.
2) Cycloartenol => 24-Methylidenecycloartanol. Cycloartenol + S-Adenosyl-L-methionine <=> 24-Methylidenecycloartanol + S-Adenosyl-L-homocysteine (R07481, EC 2.1.1.41). Catalysed by sterol 24-C-methyltransferase: 108839810, 108844631.
3) 24-Methylidenecycloartanol => 3beta-Hydroxy-4beta,14alpha-dimethyl-9beta,19-cyclo-5alpha-ergost-24(24(1))-en-4alpha-carboxylate. 24-Methylidenecycloartanol + 6 Ferrocytochrome b5 + 3 Oxygen + 6 H+ <=> 3beta-Hydroxy-4beta,14alpha-dimethyl-9beta,19-cyclo-5alpha-ergost-24(24(1))-en-4alpha-carboxylate + 6 Ferricytochrome b5 + 4 H2O (R12377, EC 1.14.18.10). Catalysed by plant 4,4-dimethylsterol C-4alpha-methyl-monooxygenase: 108819044, 108822182, 108826950.
4) 3beta-Hydroxy-4beta,14alpha-dimethyl-9beta,19-cyclo-5alpha-ergost-24(24(1))-en-4alpha-carboxylate => Cycloeucalenone. 3beta-Hydroxy-4beta,14alpha-dimethyl-9beta,19-cyclo-5alpha-ergost-24(24(1))-en-4alpha-carboxylate + NAD+ <=> Cycloeucalenone + NADH + CO2 + H+ (R12371, EC 1.1.1.418). Catalysed by plant 3beta-hydroxysteroid-4alpha-carboxylate 3-dehydrogenase: 108811832, 108818777, 108856331, 108862423, 130507773.
5) Cycloeucalenone => Cycloeucalenol. Reaction R12399. No gene is listed for this step.
6) Cycloeucalenol <=> Obtusifoliol (R03775, EC 5.5.1.9). Catalysed by cycloeucalenol cycloisomerase: 108807455, 108844331.
7) Obtusifoliol => 4alpha-Methyl-5alpha-ergosta-8,14,24(28)-trien-3beta-ol. Obtusifoliol + 3 [Reduced NADPH---hemoprotein reductase] + 3 Oxygen <=> 4alpha-Methyl-5alpha-ergosta-8,14,24(28)-trien-3beta-ol + Formate + 3 [Oxidized NADPH---hemoprotein reductase] + 4 H2O (R05731, EC 1.14.14.154). Catalysed by sterol 14alpha-demethylase: 108809904, 108818949.
8) 4alpha-Methyl-5alpha-ergosta-8,14,24(28)-trien-3beta-ol => 4alpha-Methylfecosterol. 4alpha-Methyl-5alpha-ergosta-8,14,24(28)-trien-3beta-ol + NADPH + H+ <=> 4alpha-Methylfecosterol + NADP+ (R07483, EC 1.3.1.70). Catalysed by Delta14-sterol reductase: 108849686, 130506150.
9) 4alpha-Methylfecosterol <=> 24-Methylenelophenol (R07484, EC 5.3.3.5). Catalysed by cholestenol Delta-isomerase: 108813130.
10) 24-Methylenelophenol => 24-Ethylidenelophenol. S-Adenosyl-L-methionine + 24-Methylenelophenol <=> S-Adenosyl-L-homocysteine + 24-Ethylidenelophenol (R05776, EC 2.1.1.143). Catalysed by 24-methylenesterol C-methyltransferase: 108811804, 108812221, 108840045.
11) 24-Ethylidenelophenol => 4alpha-Carboxy-stigmasta-7,24(24(1))-dien-3beta-ol. 24-Ethylidenelophenol + 6 Ferrocytochrome b5 + 3 Oxygen + 6 H+ <=> 4alpha-Carboxy-stigmasta-7,24(24(1))-dien-3beta-ol + 6 Ferricytochrome b5 + 4 H2O (R12379, EC 1.14.18.11). Catalysed by plant 4alpha-monomethylsterol monooxygenase: 108813689, 108819536, 108848436, 108859993, 130506284, 130509714.
12) 4alpha-Carboxy-stigmasta-7,24(24(1))-dien-3beta-ol => Avenastenone. 4alpha-Carboxy-stigmasta-7,24(24(1))-dien-3beta-ol + NAD+ <=> Avenastenone + NADH + CO2 + H+ (R12376, EC 1.1.1.418). Catalysed by plant 3beta-hydroxysteroid-4alpha-carboxylate 3-dehydrogenase: 108811832, 108818777, 108856331, 108862423, 130507773.
13) Avenastenone => Delta7-Avenasterol. Reaction R12401. No gene is listed for this step.
14) Delta7-Avenasterol => 5-Dehydroavenasterol. Delta7-Avenasterol + 2 Ferrocytochrome b5 + Oxygen + 2 H+ <=> 5-Dehydroavenasterol + 2 Ferricytochrome b5 + 2 H2O (R07486, EC 1.14.19.20). Catalysed by Delta7-sterol 5-desaturase: 108859899, 108859903, 108862851, 130495140.
15) 5-Dehydroavenasterol <=> Isofucosterol (R07487, EC 1.3.1.21). Catalysed by 7-dehydrocholesterol reductase: 108848514, 108848528, 108859250.
16) Isofucosterol => beta-Sitosterol. Isofucosterol + NADPH + H+ <=> beta-Sitosterol + NADP+ (R07488, EC 1.3.1.-). Catalysed by Delta24-sterol reductase: 108812033, 108859173.
17) From the product of step 9: 24-Methylenelophenol => 3beta-Hydroxyergosta-7,24(24(1))-dien-4alpha-carboxylate. 24-Methylenelophenol + 6 Ferrocytochrome b5 + 3 Oxygen + 6 H+ <=> 3beta-Hydroxyergosta-7,24(24(1))-dien-4alpha-carboxylate + 6 Ferricytochrome b5 + 4 H2O (R12378, EC 1.14.18.11). Catalysed by plant 4alpha-monomethylsterol monooxygenase: 108813689, 108819536, 108848436, 108859993, 130506284, 130509714.
18) 3beta-Hydroxyergosta-7,24(24(1))-dien-4alpha-carboxylate => Episterone. 3beta-Hydroxyergosta-7,24(24(1))-dien-4alpha-carboxylate + NAD+ <=> Episterone + NADH + CO2 + H+ (R12375, EC 1.1.1.418). Catalysed by plant 3beta-hydroxysteroid-4alpha-carboxylate 3-dehydrogenase: 108811832, 108818777, 108856331, 108862423, 130507773.
19) Episterone => Episterol. Reaction R12400. No gene is listed for this step.
20) Episterol => 5-Dehydroepisterol. Episterol + 2 Ferrocytochrome b5 + Oxygen + 2 H+ <=> 5-Dehydroepisterol + 2 Ferricytochrome b5 + 2 H2O (R07491, EC 1.14.19.20). Catalysed by Delta7-sterol 5-desaturase: 108859899, 108859903, 108862851, 130495140.
21) 5-Dehydroepisterol <=> 24-Methylenecholesterol (R07492, EC 1.3.1.21). Catalysed by 7-dehydrocholesterol reductase: 108848514, 108848528, 108859250.
22) 24-Methylenecholesterol => Campesterol. 24-Methylenecholesterol + NADPH + H+ <=> Campesterol + NADP+ (R07493, EC 1.3.1.-). Catalysed by Delta24-sterol reductase: 108812033, 108859173.

Cholesterol biosynthesis, FPP => cholesterol (module M00101, partly present):
1) trans,trans-Farnesyl diphosphate => Presqualene diphosphate. 2 trans,trans-Farnesyl diphosphate <=> Diphosphate + Presqualene diphosphate (R00702, EC 2.5.1.21). Catalysed by farnesyl-diphosphate farnesyltransferase: 108819316, 108842645, 108842646, 108849231, 130506029, 130506718, 130508384.
2) Presqualene diphosphate => Squalene. Presqualene diphosphate + NADPH + H+ <=> Diphosphate + Squalene + NADP+ (R02872, EC 2.5.1.21). Catalysed by farnesyl-diphosphate farnesyltransferase: 108819316, 108842645, 108842646, 108849231, 130506029, 130506718, 130508384.
3) Squalene => (S)-2,3-Epoxysqualene. Squalene + Oxygen + [Reduced NADPH---hemoprotein reductase] <=> (S)-2,3-Epoxysqualene + [Oxidized NADPH---hemoprotein reductase] + H2O (R02874, EC 1.14.14.17). Catalysed by squalene monooxygenase: 108811538, 108818016, 108823405, 108825489, 108837227, 108849546, 108852195, 108855833, 130494774, 130500427, 130505819.
4) (S)-2,3-Epoxysqualene => Lanosterol. Reaction R03199. No gene is listed for this step.
5) Lanosterol => 4,4-Dimethyl-5alpha-cholesta-8,14,24-trien-3beta-ol. Lanosterol + 3 [Reduced NADPH---hemoprotein reductase] + 3 Oxygen <=> 4,4-Dimethyl-5alpha-cholesta-8,14,24-trien-3beta-ol + Formate + 3 [Oxidized NADPH---hemoprotein reductase] + 4 H2O (R05640, EC 1.14.14.154). Catalysed by sterol 14alpha-demethylase: 108809904, 108818949.
6) 4,4-Dimethyl-5alpha-cholesta-8,14,24-trien-3beta-ol => 14-Demethyllanosterol. 14-Demethyllanosterol + NADP+ <=> 4,4-Dimethyl-5alpha-cholesta-8,14,24-trien-3beta-ol + NADPH + H+ (R05639, EC 1.3.1.70). Catalysed by Delta14-sterol reductase: 108849686, 130506150.
7) 14-Demethyllanosterol => 4alpha-Methylzymosterol-4-carboxylate. Reaction R07509. No gene is listed for this step.
8) 4alpha-Methylzymosterol-4-carboxylate => 3-Keto-4-methylzymosterol. Reaction R07494. No gene is listed for this step.
9) 3-Keto-4-methylzymosterol => 4alpha-Methylzymosterol. Reaction R07495. No gene is listed for this step.
10) 4alpha-Methylzymosterol => 4alpha-Carboxy-5alpha-cholesta-8,24-dien-3beta-ol. Reaction R12403. No gene is listed for this step.
11) 4alpha-Carboxy-5alpha-cholesta-8,24-dien-3beta-ol => Zymosterone. Reaction R12404. No gene is listed for this step.
12) Zymosterone => Zymosterol. Reaction R12405. No gene is listed for this step.
13) Zymosterol <=> 5alpha-Cholest-8-en-3beta-ol. Zymosterol + NADPH + H+ <=> 5alpha-Cholest-8-en-3beta-ol + NADP+ (R07498, EC 1.3.1.72). Catalysed by Delta24-sterol reductase: 108812033, 108859173.
14) 5alpha-Cholest-8-en-3beta-ol => Lathosterol. Lathosterol <=> 5alpha-Cholest-8-en-3beta-ol (R03353, EC 5.3.3.5). Catalysed by cholestenol Delta-isomerase: 108813130.
15) Lathosterol => 7-Dehydrocholesterol. Lathosterol + 2 Ferrocytochrome b5 + Oxygen + 2 H+ <=> 7-Dehydrocholesterol + 2 Ferricytochrome b5 + 2 H2O (R07215, EC 1.14.19.20). Catalysed by Delta7-sterol 5-desaturase: 108859899, 108859903, 108862851, 130495140.
16) 7-Dehydrocholesterol => Cholesterol. Cholesterol + NAD+ <=> 7-Dehydrocholesterol + NADH + H+ (R01451, EC 1.3.1.21). Catalysed by 7-dehydrocholesterol reductase: 108848514, 108848528, 108859250. Alternatively: Cholesterol + NADP+ <=> 7-Dehydrocholesterol + NADPH + H+ (R01456, EC 1.3.1.21). Catalysed by 7-dehydrocholesterol reductase: 108848514, 108848528, 108859250.

Further reactions:
  Zymosterol => Fecosterol. S-Adenosyl-L-methionine + Zymosterol <=> S-Adenosyl-L-homocysteine + Fecosterol (R04427, EC 2.1.1.41). Catalysed by sterol 24-C-methyltransferase: 108839810, 108844631.
  beta-Sitosterol => Stigmasterol. beta-Sitosterol + NADPH + H+ + Oxygen <=> Stigmasterol + NADP+ + 2 H2O (R07489, EC 1.14.19.41). Catalysed by sterol 22-desaturase: 108807244, 108852806.
  Episterol => 5,7,24(28)-Ergostatrienol. Episterol + 2 Ferrocytochrome b5 + Oxygen + 2 H+ <=> 5,7,24(28)-Ergostatrienol + 2 Ferricytochrome b5 + 2 H2O (R07505). Catalysed by Delta7-sterol 5-desaturase: 108859899, 108859903, 108862851, 130495140.
  24-Methylenecholesterol => 24-epi-Campesterol. 24-Methylenecholesterol + NADPH + H+ <=> 24-epi-Campesterol + NADP+ (R11096, EC 1.3.1.-). Catalysed by Delta24-sterol reductase: 108812033, 108859173.
  24-epi-Campesterol => Brassicasterol. 24-epi-Campesterol + NADPH + H+ + Oxygen <=> Brassicasterol + NADP+ + 2 H2O (R11097, EC 1.14.19.41). Catalysed by sterol 22-desaturase: 108807244, 108852806.
  Lanosterol <=> 24,25-Dihydrolanosterol. Lanosterol + NADPH + H+ <=> 24,25-Dihydrolanosterol + NADP+ (R03689, EC 1.3.1.72). Catalysed by Delta24-sterol reductase: 108812033, 108859173.
  Lanosterol => 4,4-Dimethyl-5alpha-cholesta-8,14,24-trien-3beta-ol. Lanosterol + 6 Reduced ferredoxin + 6 H+ + 3 Oxygen <=> 4,4-Dimethyl-5alpha-cholesta-8,14,24-trien-3beta-ol + Formate + 6 Oxidized ferredoxin + 4 H2O (R12323, EC 1.14.15.36). Catalysed by sterol 14alpha-demethylase: 108809904, 108818949.
  14-Demethyllanosterol <=> 4,4-Dimethyl-5alpha-cholesta-8-en-3beta-ol. 14-Demethyllanosterol + NADPH + H+ <=> 4,4-Dimethyl-5alpha-cholesta-8-en-3beta-ol + NADP+ (R07499, EC 1.3.1.72). Catalysed by Delta24-sterol reductase: 108812033, 108859173.
  Zymosterol <=> 5alpha-Cholesta-7,24-dien-3beta-ol (R04804, EC 5.3.3.5). Catalysed by cholestenol Delta-isomerase: 108813130.
  7-Dehydrodesmosterol <=> 7-Dehydrocholesterol. 7-Dehydrodesmosterol + NADPH + H+ <=> 7-Dehydrocholesterol + NADP+ (R07507, EC 1.3.1.72). Catalysed by Delta24-sterol reductase: 108812033, 108859173.
  Lathosterol <=> 5alpha-Cholesta-7,24-dien-3beta-ol. Lathosterol + NADP+ <=> 5alpha-Cholesta-7,24-dien-3beta-ol + NADPH + H+ (R05703, EC 1.3.1.72). Catalysed by Delta24-sterol reductase: 108812033, 108859173.
  Cholesterol <=> Desmosterol. Cholesterol + NADP+ <=> Desmosterol + H+ + NADPH (R01457, EC 1.3.1.72). Catalysed by Delta24-sterol reductase: 108812033, 108859173.
  Cholesterol ester => Cholesterol. Cholesterol ester + H2O <=> Cholesterol + Fatty acid (R01462, EC 3.1.1.13). Catalysed by lysosomal acid lipase/cholesteryl ester hydrolase: 108815148, 108838326; TAG lipase / steryl ester hydrolase / phospholipase A2 / LPA acyltransferase: 108817315, 108817991, 108818875, 108847525, 130506892.

Modules complete in this genome:
  Phytosterol biosynthesis, squalene 2,3-epoxide => campesterol/sitosterol (M00917)
